# Integrated stress response (ISR) signaling pathway - Staphylococcus ratti
KEGG pathway srai04156
Organism: Staphylococcus ratti (Prokaryotes > Bacteria > Bacilli > Staphylococcus)
Projected from a reference pathway through KEGG orthologs, so not all of it need apply to this organism.
Class: Cellular Processes > Cell growth and death

[Genes]
LN051_04115: tRNA-Met [K14230]
LN051_04120: tRNA-Ile [K14230]
LN051_04130: tRNA-Met [K14230]
LN051_04405: tRNA-Met [K14230]
dnaK (LN051_05520): molecular chaperone DnaK [K04043]
groL (LN051_03625): chaperonin GroEL [K04077; EC 5.6.1.7]
